7,8-dihydroneopterin triphosphate biosynthesis in Peribacillus muralis

Class: Cofactor biosynthesis. Proteins placed by automatic annotation (unreviewed entries).

Sub-pathway: 7,8-dihydroneopterin triphosphate from GTP
Step 1 of 1: GTP cyclohydrolase I (EC 3.5.4.16). Genes: folE (ABE28_014290, A0A1B3XQN3)
  GTP + H2O = 7,8-dihydroneopterin 3'-triphosphate + formate + H(+) [RHEA:17473]
